Pathway: Terpenoid backbone biosynthesis - Aliiglaciecola sp. LCG003
KEGG pathway alii00900
Organism: Aliiglaciecola sp. LCG003 (Prokaryotes > Bacteria > other Gammaproteobacteria > Aliiglaciecola)
Derived from the reference map by orthology, which does not show that the pathway is active here.
Class: Metabolism > Metabolism of terpenoids and polyketides

Terpenoids, also known as isoprenoids, are a large class of natural products consisting of isoprene (C5) units. There are two biosynthetic pathways, the mevalonate pathway and the non-mevalonate pathway or the MEP/DOXP pathway, for the terpenoid building blocks: isopentenyl diphosphate (IPP) and dimethylallyl diphosphate (DMAPP). The action of prenyltransferases then generates higher-order building blocks: geranyl diphosphate (GPP), farsenyl diphosphate (FPP), and geranylgeranyl diphosphate (GGPP), which are the precursors of monoterpenoids (C10), sesquiterpenoids (C15), and diterpenoids (C20), respectively. Condensation of these building blocks gives rise to the precursors of sterols (C30) and carotenoids (C40). The MEP/DOXP pathway is absent in higher animals and fungi, but in green plants the MEP/DOXP and mevalonate pathways co-exist in separate cellular compartments. The MEP/DOXP pathway, operating in the plastids, is responsible for the formation of essential oil monoterpenes and linalyl acetate, some sesquiterpenes, diterpenes, and carotenoids and phytol. The mevalonate pathway, operating in the cytosol, gives rise to triterpenes, sterols, and most sesquiterpenes.

## C5 isoprenoid biosynthesis, non-mevalonate pathway (module M00096, partly present)
1) D-Glyceraldehyde 3-phosphate + Pyruvate <=> 1-Deoxy-D-xylulose 5-phosphate. Pyruvate + D-Glyceraldehyde 3-phosphate <=> 1-Deoxy-D-xylulose 5-phosphate + CO2 (R05636, EC 2.2.1.7). Catalysed by 1-deoxy-D-xylulose-5-phosphate synthase: dxs (QR722_13850).
2) 1-Deoxy-D-xylulose 5-phosphate => 2-C-Methyl-D-erythritol 4-phosphate. 2-C-Methyl-D-erythritol 4-phosphate + NADP+ <=> 1-Deoxy-D-xylulose 5-phosphate + NADPH + H+ (R05688, EC 1.1.1.267). Catalysed by 1-deoxy-D-xylulose-5-phosphate reductoisomerase: ispC (QR722_14465).
3) 2-C-Methyl-D-erythritol 4-phosphate => 4-(Cytidine 5'-diphospho)-2-C-methyl-D-erythritol. 2-C-Methyl-D-erythritol 4-phosphate + CTP <=> 4-(Cytidine 5'-diphospho)-2-C-methyl-D-erythritol + Diphosphate (R05633, EC 2.7.7.60). Catalysed by 2-C-methyl-D-erythritol 4-phosphate cytidylyltransferase: ispD (QR722_17180).
4) 4-(Cytidine 5'-diphospho)-2-C-methyl-D-erythritol => 2-Phospho-4-(cytidine 5'-diphospho)-2-C-methyl-D-erythritol. 4-(Cytidine 5'-diphospho)-2-C-methyl-D-erythritol + ATP <=> 2-Phospho-4-(cytidine 5'-diphospho)-2-C-methyl-D-erythritol + ADP (R05634, EC 2.7.1.148). Catalysed by 4-diphosphocytidyl-2-C-methyl-D-erythritol kinase: ispE (QR722_12990).
5) 2-Phospho-4-(cytidine 5'-diphospho)-2-C-methyl-D-erythritol => 2-C-Methyl-D-erythritol 2,4-cyclodiphosphate. 2-Phospho-4-(cytidine 5'-diphospho)-2-C-methyl-D-erythritol <=> 2-C-Methyl-D-erythritol 2,4-cyclodiphosphate + CMP (R05637, EC 4.6.1.12). Catalysed by 2-C-methyl-D-erythritol 2,4-cyclodiphosphate synthase: ispF (QR722_17185).
6) 2-C-Methyl-D-erythritol 2,4-cyclodiphosphate => 1-Hydroxy-2-methyl-2-butenyl 4-diphosphate. 2-C-Methyl-D-erythritol 2,4-cyclodiphosphate + 2 Reduced ferredoxin <=> 1-Hydroxy-2-methyl-2-butenyl 4-diphosphate + H2O + 2 Oxidized ferredoxin (R08689, EC 1.17.7.1). Catalysed by (E)-4-hydroxy-3-methylbut-2-enyl-diphosphate synthase: ispG (QR722_05590). Alternatively: 1-Hydroxy-2-methyl-2-butenyl 4-diphosphate + H2O + Oxidized flavodoxin <=> 2-C-Methyl-D-erythritol 2,4-cyclodiphosphate + Reduced flavodoxin (R10859, EC 1.17.7.3). Catalysed by (E)-4-hydroxy-3-methylbut-2-enyl-diphosphate synthase: ispG.
7) 1-Hydroxy-2-methyl-2-butenyl 4-diphosphate => Isopentenyl diphosphate. 1-Hydroxy-2-methyl-2-butenyl 4-diphosphate + 2 Reduced ferredoxin + 2 H+ <=> Isopentenyl diphosphate + 2 Oxidized ferredoxin + H2O (R05884, EC 1.17.7.4). Catalysed by 4-hydroxy-3-methylbut-2-en-1-yl diphosphate reductase: ispH (QR722_14205).
8) Isopentenyl diphosphate <=> Dimethylallyl diphosphate. Reaction R01123. No gene is listed for this step.

## C10-C20 isoprenoid biosynthesis, bacteria (module M00364, partly present)
1) Dimethylallyl diphosphate + Isopentenyl diphosphate => Geranyl diphosphate. Dimethylallyl diphosphate + Isopentenyl diphosphate <=> Diphosphate + Geranyl diphosphate (R01658, EC 2.5.1.1). Catalysed by farnesyl diphosphate synthase: ispA (QR722_13845).
2) Geranyl diphosphate + Isopentenyl diphosphate => trans,trans-Farnesyl diphosphate. Geranyl diphosphate + Isopentenyl diphosphate <=> Diphosphate + trans,trans-Farnesyl diphosphate (R02003, EC 2.5.1.10). Catalysed by farnesyl diphosphate synthase: ispA.
3) trans,trans-Farnesyl diphosphate + Isopentenyl diphosphate => Geranylgeranyl diphosphate. Reaction R02061. No gene is listed for this step.

## Further reactions
- Acetyl-CoA <=> Acetoacetyl-CoA. 2 Acetyl-CoA <=> CoA + Acetoacetyl-CoA (R00238, EC 2.3.1.9). Catalysed by acetyl-CoA C-acetyltransferase: QR722_04540, QR722_06340, QR722_06815.
- (S)-3-Hydroxy-3-methylglutaryl-CoA => (R)-Mevalonate. (R)-Mevalonate + CoA + 2 NADP+ <=> (S)-3-Hydroxy-3-methylglutaryl-CoA + 2 NADPH + 2 H+ (R02082, EC 1.1.1.34). Catalysed by hydroxymethylglutaryl-CoA reductase (NADPH): QR722_02155, QR722_07790, QR722_17615, QR722_19305.
- trans-Anhydromevalonate 5-phosphate => Isopentenyl phosphate. trans-Anhydromevalonate 5-phosphate <=> Isopentenyl phosphate + CO2 (R12895, EC 4.1.1.126). Catalysed by flavin prenyltransferase: QR722_01125.
- 1-Hydroxy-2-methyl-2-butenyl 4-diphosphate => Dimethylallyl diphosphate. Dimethylallyl diphosphate + 2 Oxidized ferredoxin + H2O <=> 1-Hydroxy-2-methyl-2-butenyl 4-diphosphate + 2 Reduced ferredoxin + 2 H+ (R08210, EC 1.17.7.4). Catalysed by 4-hydroxy-3-methylbut-2-en-1-yl diphosphate reductase: ispH.
- trans,trans-Farnesyl diphosphate => di-trans,poly-cis-Undecaprenyl diphosphate. trans,trans-Farnesyl diphosphate + 8 Isopentenyl diphosphate <=> di-trans,poly-cis-Undecaprenyl diphosphate + 8 Diphosphate (R06447, EC 2.5.1.31). Catalysed by undecaprenyl diphosphate synthase: uppS (QR722_14475).
- trans,trans-Farnesyl diphosphate => all-trans-Octaprenyl diphosphate. trans,trans-Farnesyl diphosphate + 5 Isopentenyl diphosphate <=> all-trans-Octaprenyl diphosphate + 5 Diphosphate (R09248, EC 2.5.1.90). Catalysed by octaprenyl-diphosphate synthase: ispB (QR722_17265).

## Compounds on the reference map, across all species
Pyruvate; Acetyl-CoA; D-Glyceraldehyde 3-phosphate; Isopentenyl diphosphate; Dimethylallyl diphosphate; Acetoacetyl-CoA; Geranyl diphosphate; Geranylgeranyl diphosphate; (S)-3-Hydroxy-3-methylglutaryl-CoA; (R)-Mevalonate; trans,trans-Farnesyl diphosphate; (R)-5-Phosphomevalonate; (2E,6E)-Farnesol; (R)-5-Diphosphomevalonate; all-trans-Hexaprenyl diphosphate; cis-1,4-Polyisoprene; 2-trans,6-trans-Farnesal; all-trans-Nonaprenyl diphosphate; all-trans-Octaprenyl diphosphate; all-trans-Heptaprenyl diphosphate; Protein C-terminal S-farnesyl-L-cysteine; di-trans,poly-cis-Undecaprenyl diphosphate; Protein C-terminal S-farnesyl-L-cysteine methyl ester; Phytyl diphosphate; ditrans,polycis-Polyprenyl diphosphate; Polyprenol; 2-C-Methyl-D-erythritol 4-phosphate; 4-(Cytidine 5'-diphospho)-2-C-methyl-D-erythritol; 2-Phospho-4-(cytidine 5'-diphospho)-2-C-methyl-D-erythritol; 1-Deoxy-D-xylulose 5-phosphate; 2-C-Methyl-D-erythritol 2,4-cyclodiphosphate; 1-Hydroxy-2-methyl-2-butenyl 4-diphosphate; Isoprene; 2-cis,6-trans-Farnesyl diphosphate; all-trans-Decaprenyl diphosphate; trans,octacis-Decaprenyl diphosphate; Farnesylcysteine; 2-cis,6-cis-Farnesyl diphosphate; tritrans,heptacis-Undecaprenyl diphosphate; trans,polycis-Polyprenyl diphosphate; S-Farnesyl protein; trans,trans-Farnesyl phosphate; Isopentenyl phosphate; (R)-Mevalonate 3-phosphate; (R)-Mevalonate 3,5-bisphosphate; trans-Anhydromevalonate 5-phosphate

## Related pathways
- Glycolysis / Gluconeogenesis; Ubiquinone and other terpenoid-quinone biosynthesis; Cysteine and methionine metabolism
